Organism: Mus musculus
Source: MouseCyc (gene list; steps from MetaCyc)
The source copy stores no step order; order and directions below are inferred from shared metabolites.

Steps:
1. histamine + H2O + dioxygen => imidazole acetaldehyde + ammonium + hydrogen peroxide (EC 1.4.3.22)
2. imidazole acetaldehyde + H2O + NAD+ => 4-imidazoleacetate + NADH + 2 H+ (EC 1.2.1.3)
3. S-adenosyl-L-methionine + histamine => H+ + S-adenosyl-L-homocysteine + Nτ-methylhistamine (EC 2.1.1.8)

Genes (2): Hnmt, Abp1

This is the pathway histamine degradation

Identifier: PWY-6181
Pathway class: Amide, Amidine, Amine, and Polyamine Degradation
Expected taxonomic range: Metazoa
Key reactions: histamine N-methyltransferase
